A KEGG organism pathway
Organism: Citrobacter freundii CFNIH1 (Prokaryotes > Bacteria > Enterobacteria > Citrobacter)
Genes are placed on KEGG's reference pathway by orthology. The organism may not use every step.

## Interactions and regulation (reference wiring, genes placed by orthology)
* Key: -> activation, -| inhibition, => induced expression, =| repressed expression, --- binding, -+- dissociation, ..> indirect effect, -/- lost interaction, ... state change.
* CFNIH1_02375 [qseC] -> CFNIH1_02370 [qseB]; CFNIH1_13575 [kdpE]; CFNIH1_24165 [glrR] (phosphorylation)
* CFNIH1_24165 [glrR] =| CFNIH1_11890 [fusK]; CFNIH1_11895 [fusR] (indirect effect)
* CFNIH1_02370 [qseB] => CFNIH1_20645 [flhD]; CFNIH1_20640 [flhC]/CFNIH1_26280 [flhC]
* CFNIH1_02370 [qseB] =| CFNIH1_11890 [fusK]; CFNIH1_11895 [fusR]
* CFNIH1_24175 [glrK] -> CFNIH1_24165 [glrR] (phosphorylation)
* CFNIH1_00440 [luxS] is linked to R-THMF (relation type not given)
* CFNIH1_11890 [fusK] -> CFNIH1_11895 [fusR] (phosphorylation)
* CFNIH1_18805 [gmr] ..> CFNIH1_24500 [bapA]
* CFNIH1_03965 [crp]/CFNIH1_04525 [crp] => CFNIH1_07900 [zur]

## Genes
* CFNIH1_00440: S-ribosylhomocysteinase [K07173; EC 4.4.1.21]
* hfq (CFNIH1_08520): RNA-binding protein Hfq [K03666]
* CFNIH1_18915: hypothetical protein [K01657; EC 4.1.3.27]
* CFNIH1_13890: phospho-2-dehydro-3-deoxyheptonate aldolase [K01626; EC 2.5.1.54]
* CFNIH1_16710: phospho-2-dehydro-3-deoxyheptonate aldolase [K01626; EC 2.5.1.54]
* CFNIH1_24400: phospho-2-dehydro-3-deoxyheptonate aldolase [K01626; EC 2.5.1.54]
* CFNIH1_02375: sensor protein QseC [K07645; EC 2.7.13.3]
* CFNIH1_02370: transcriptional regulator [K07666]
* CFNIH1_24175: histidine kinase [K07711; EC 2.7.13.3]
* CFNIH1_24165: response regulator GlrR [K07715]
* CFNIH1_20645: transcriptional regulator [K02403]
* CFNIH1_20640: transcriptional regulator [K02402]
* CFNIH1_26280: regulator [K02402]
* CFNIH1_13575: transcriptional regulator [K07667]
* CFNIH1_11890: histidine kinase [K20263; EC 2.7.13.3]
* CFNIH1_11895: transcriptional regulator [K20264]
* CFNIH1_20805: LuxR family transcriptional regulator [K07782]
* CFNIH1_16400: conjugal transfer protein TrbB [K20527; EC 7.4.2.8]
* CFNIH1_16405: conjugal transfer protein TrbC [K20528]
* CFNIH1_16410: conjugal transfer protein TrbD [K20529]
* CFNIH1_16415: conjugal transfer protein TrbE [K20530; EC 7.4.2.8]
* CFNIH1_16420: conjugal transfer protein TrbJ [K20266]
* CFNIH1_16430: conjugal transfer protein TrbL [K07344]
* CFNIH1_16435: conjugal transfer protein TrbF [K20531]
* CFNIH1_16440: conjugal transfer protein TrbG [K20532]
* CFNIH1_16445: conjugal transfer protein TrbI [K20533]
* CFNIH1_18180: spermidine/putrescine ABC transporter substrate-binding protein [K02055]
* CFNIH1_18165: spermidine/putrescine ABC transporter permease [K02053]
* CFNIH1_18170: spermidine/putrescine ABC transporter permease [K02054]
* CFNIH1_18175: polyamine ABC transporter ATP-binding protein [K02052]
* CFNIH1_04915: leucine ABC transporter substrate-binding protein [K01999]
* CFNIH1_04925: leucine ABC transporter substrate-binding protein [K01999]
* CFNIH1_04910: branched-chain amino acid transporter permease subunit LivH [K01997]
* livM (CFNIH1_04905): leucine/isoleucine/valine transporter permease subunit [K01998]
* livG (CFNIH1_04900): leucine/isoleucine/valine transporter ATP-binding subunit [K01995]
* livF (CFNIH1_04895): leucine/isoleucine/valine transporter ATP-binding subunit [K01996]
* rcsA (CFNIH1_20970): capsule biosynthesis protein CapA [K07781]
* CFNIH1_18805: RNase II stability modulator [K14051; EC 3.1.4.52]
* CFNIH1_24500: large repetitive protein [K20276]
* CFNIH1_19845: long-chain fatty acid--CoA ligase [K01897; EC 6.2.1.3]
* CFNIH1_03965: CarD family transcriptional regulator [K10914]
* CFNIH1_04525: Crp/Fnr family transcriptional regulator [K10914]
* CFNIH1_07900: zinc uptake transcriptional repressor [K09823]
* ribA (CFNIH1_18850): GTP cyclohydrolase [K01497; EC 3.5.4.25]
* ribD (CFNIH1_12165): 5-amino-6-(5-phosphoribosylamino)uracil reductase [K11752; EC 3.5.4.26, 1.1.1.193]
* CFNIH1_18110: membrane protein [K09936]
* CFNIH1_21945: multidrug resistance outer membrane protein MdtQ [K18139]
* CFNIH1_14940: peptide ABC transporter substrate-binding protein [K15580]
* CFNIH1_18590: peptide ABC transporter substrate-binding protein [K15580]
* CFNIH1_19360: peptide ABC transporter substrate-binding protein [K15580]
* oppB (CFNIH1_19355): oligopeptide transporter permease [K15581]
* CFNIH1_19350: peptide ABC transporter permease [K15582]
* oppD (CFNIH1_19345): oligopeptide transporter ATP-binding component [K15583]
* CFNIH1_19340: peptide ABC transporter ATP-binding protein [K10823]
* CFNIH1_15910: nickel ABC transporter substrate-binding protein [K02035]
* CFNIH1_17830: peptide ABC transporter substrate-binding protein [K02035]
* CFNIH1_15915: peptide ABC transporter permease [K02033]
* CFNIH1_17835: peptide ABC transporter permease [K02033]
* CFNIH1_15920: peptide ABC transporter permease [K02034]
* CFNIH1_17840: D-ala-D-ala transporter subunit [K02034]
* CFNIH1_15925: peptide ABC transporter ATP-binding protein [K02031]
* CFNIH1_17845: peptide ABC transporter substrate-binding protein [K02031]
* CFNIH1_15930: peptide ABC transporter ATP-binding protein [K02032]
* CFNIH1_17850: peptide ABC transporter ATP-binding protein [K02032]
* CFNIH1_06625: membrane protein insertase [K03217]
* secE (CFNIH1_07500): preprotein translocase subunit SecE [K03073]
* secG (CFNIH1_03060): preprotein translocase subunit SecG [K03075]
* secY (CFNIH1_04175): preprotein translocase subunit SecY [K03076]
* yajC (CFNIH1_12125): preprotein translocase subunit YajC [K03210]
* secA (CFNIH1_10195): preprotein translocase subunit SecA [K03070; EC 7.4.2.8]
* CFNIH1_04945: cell division protein FtsY [K03110]
* CFNIH1_05665: preprotein translocase subunit SecB [K03071]
* CFNIH1_24445: signal recognition particle [K03106; EC 3.6.5.4]

This pathway is Quorum sensing - Citrobacter freundii CFNIH1.
KEGG pathway cfd02024
Class: Cellular Processes > Cellular community - prokaryotes
